Pyrimidine catabolism in Oribacterium sinus F0268
Subsystem of AGORA2 Oribacterium sinus F0268, a genome-scale metabolic model of Oribacterium sinus F0268, version 2.01. It holds 10 reactions and 9 genes.
Reactions are grouped by the subsystem they have in other AGORA2 strains.

1. Cytidine Deaminase, EC 3.5.4.5
   Cytidine + H2O + H+ → Ammonium + Uridine  (cytoplasm)
   Genes: g.2530.peg.1814 or g.2530.peg.1491
   Rhea 16072; KEGG R01878; MetaNetX MNXR97039

2. Pyrimidine-Nucleoside Phosphorylase (Uracil), EC 2.4.2.2, 2.4.2.3
   phosphate + Uridine ⇌ alpha-D-Ribose 1-phosphate + uracil  (cytoplasm)
   Genes: g.2530.peg.1483 or g.2530.peg.431
   Rhea 24391; KEGG R01876; MetaNetX MNXR103377

3. dCMP deaminase irreversible
   dCMP + H2O + H+ → dUMP + Ammonium  (cytoplasm)
   Genes: g.2530.peg.1328

4. dCTP aminohydrolase (dUMP-forming)
   dCTP + 2 H2O → dUMP + Ammonium + Diphosphate  (cytoplasm)
   Genes: g.2530.peg.1814
   MetaNetX MNXR93919

5. Deoxycytidine Deaminase, EC 3.5.4.5
   Deoxycytidine + H2O + H+ → Deoxyuridine + Ammonium  (cytoplasm)
   Genes: g.2530.peg.1814 or g.2530.peg.1491
   Rhea 13436; KEGG R02485; MetaNetX MNXR97207

6. Dihydropyrimidinase (5, 6-Dihydrouracil), EC 3.5.2.2
   5,6-dihydrouracil + H2O → N-carbamoyl-beta-alaninate + H+  (cytoplasm)
   Genes: g.2530.peg.1434
   Rhea 16124; KEGG R02269; MetaNetX MNXR97432

7. DUTP Diphosphatase, EC 3.6.1.-, 3.6.1.23, 3.6.1.9
   dUTP + H2O → dUMP + H+ + Diphosphate  (cytoplasm)
   Genes: g.2530.peg.1678 or g.2530.peg.1189
   Rhea 10251; KEGG R02100; MetaNetX MNXR97822

8. 5, 6-Dihydrouracil:NAD+ Oxidoreductase, EC 1.3.1.1
   5,6-dihydrouracil + NAD+ → H+ + NADH + uracil  (cytoplasm)
   Genes: g.2530.peg.188
   MetaNetX MNXR5810

9. 5, 6-Dihydrothymine:NAD+ Oxidoreductase, EC 1.3.1.1
   H+ + NADH + Thymine → 5,6-dihydrothymine + NAD+  (cytoplasm)
   Genes: g.2530.peg.188
   KEGG R01414; MetaNetX MNXR105323

10. Dihydropyrimidinase (Dihydrothymine), EC 3.5.2.2
   5,6-dihydrothymine + H2O → 3-Ureidoisobutyrate + H+  (cytoplasm)
   Genes: g.2530.peg.1434
   MetaNetX MNXR97433

Genes: g.2530.peg.1814, g.2530.peg.1491, g.2530.peg.1328, g.2530.peg.1434, g.2530.peg.1678, g.2530.peg.1189, g.2530.peg.1483, g.2530.peg.431, g.2530.peg.188